A KEGG organism pathway
Organism: Neogale vison (American mink) (Eukaryotes > Animals > Mammals > Carnivora)
Projected from a reference pathway through KEGG orthologs, so not all of it need apply to this organism.

Interactions and regulation (reference wiring, genes placed by orthology)
- The complex of C1S + C1QA/C1QB/C1QC + C1R activates the complex of C4A + C2.
- The complex of C4A + C2 activates C3.
- CD80/CD86 activates CD28.
- 122904655 [MHC2] group (122904655 [MHC2], 122904716 [MHC2], 122911007 [MHC2], 122911034 [MHC2], 122911086 [MHC2], 122911149 [MHC2], 122911160 [MHC2], 122911197 [MHC2], 122911212 [MHC2], 122911237 [MHC2], 122911244 [MHC2], 122911252 [MHC2], 122911259 [MHC2]) activates 122894561 [TRAV].
- CD40LG activates CD40.

Genes
- 122893171: cathepsin G-like [K01319; EC 3.4.21.20]
- 122910277: neutrophil elastase-like [K01327; EC 3.4.21.37]
- C1R (122891966): complement C1r subcomponent [K01330; EC 3.4.21.41]
- C1S (122891831): complement C1s subcomponent [K01331; EC 3.4.21.42]
- C2 (122911435): complement C2 [K01332; EC 3.4.21.43]
- TNF (122899945): tumor necrosis factor isoform X1 [K03156]
- CD40 (122915550): tumor necrosis factor receptor superfamily member 5 isoform X1 [K03160]
- CD40LG (122897035): CD40 ligand [K03161]
- C1QA (122898607): complement C1q subcomponent subunit A [K03986]
- C1QB (122898609): complement C1q subcomponent subunit B [K03987]
- C1QC (122898608): complement C1q subcomponent subunit C [K03988]
- C4A (122911388): complement C4-A [K03989]
- C3 (122909817): complement C3 [K03990]
- C5 (122917302): complement C5 [K03994]
- C6 (122902234): complement component C6 [K03995]
- C7 (122894712): complement component C7 [K03996]
- C8A (122898712): complement component C8 alpha chain [K03997]
- C8B (122898714): complement component C8 beta chain [K03998]
- C8G (122917082): complement component C8 gamma chain [K03999]
- C9 (122902240): complement component C9 [K04000]
- IFNG (122891375): interferon gamma [K04687]
- GRIN2A (122895385): glutamate receptor ionotropic, NMDA 2A isoform X1 [K05209]
- GRIN2B (122891466): glutamate receptor ionotropic, NMDA 2B [K05210]
- CD80 (122908533): T-lymphocyte activation antigen CD80 [K05412]
- CD86 (122908886): T-lymphocyte activation antigen CD86 isoform X1 [K05413]
- IL10 (122918166): interleukin-10 [K05443]
- ACTN1 (122893645): alpha-actinin-1 isoform X1 [K05699]
- ACTN4 (122911641): alpha-actinin-4 isoform X1 [K05699]
- 122918083: low affinity immunoglobulin gamma Fc region receptor III-like [K06463]
- 122918084: low affinity immunoglobulin gamma Fc region receptor III-like [K06463]
- CD28 (122901713): T-cell-specific surface glycoprotein CD28 [K06470]
- FCGR1A (122900472): high affinity immunoglobulin gamma Fc receptor I isoform X1 [K06498]
- 122904655: MHC class II antigen [K06752]
- 122904716: MHC class II antigen [K06752]
- 122911007: MHC class II antigen [K06752]
- 122911034: MHC class II antigen [K06752]
- 122911086: MHC class II antigen [K06752]
- 122911149: MHC class II antigen [K06752]
- 122911160: MHC class II antigen [K06752]
- 122911197: MHC class II antigen [K06752]
- 122911212: MHC class II antigen [K06752]
- 122911237: MHC class II antigen [K06752]
- 122911244: MHC class II antigen [K06752]
- 122911252: MHC class II antigen [K06752]
- 122911259: MHC class II antigen [K06752]
- TRIM21 (122912645): E3 ubiquitin-protein ligase TRIM21 [K10651; EC 2.3.2.27]
- 122894561: T cell receptor alpha chain V region [K10784]
- SNRPB (122916200): small nuclear ribonucleoprotein-associated proteins B and B' [K11086]
- SNRPD1 (122902992): small nuclear ribonucleoprotein Sm D1 [K11087]
- 122907474: small nuclear ribonucleoprotein Sm D1-like [K11087]
- SNRPD3 (122903222): small nuclear ribonucleoprotein Sm D3 [K11088]
- RO60 (122918440): 60 kDa SS-A/Ro ribonucleoprotein [K11089]
- SSB (122902576): lupus La protein [K11090]
- 122889349: histone H2A.Z [K11251]
- 122891471: core histone macro-H2A.1 isoform X1 [K11251]
- 122892062: histone H2A.J [K11251]
- 122896484: histone H2A-like [K11251]
- 122896921: histone H2A-Bbd type 2/3-like [K11251]
- 122896954: histone H2A-Bbd type 1-like [K11251]
- 122896987: histone H2A-Bbd type 1-like [K11251]
- 122897344: histone H2A-Bbd type 2/3-like [K11251]
- 122897345: histone H2A-Bbd type 2/3-like [K11251]
- 122897911: LOW QUALITY PROTEIN: histone H2A type 2-A-like [K11251]
- 122897914: histone H2A type 2-C [K11251]
- 122897915: histone H2A type 2-B [K11251]
- 122898829: histone H2A type 2-C [K11251]
- 122900464: histone H2A type 2-B [K11251]
- 122900466: histone H2A type 2-A [K11251]
- 122900471: histone H2A type 2-A [K11251]
- 122900750: core histone macro-H2A.2 [K11251]
- 122904666: histone H2A.V [K11251]
- 122908952: histone H2A type 1-H-like [K11251]
- 122912355: histone H2AX [K11251]
- 122913431: histone H2A type 1-A [K11251]
- 122913841: histone H2A type 1-H-like [K11251]
- 122913859: histone H2A type 1-B [K11251]
- 122913871: histone H2A type 1-B [K11251]
- 122913882: histone H2A type 1-B [K11251]
- 122913889: histone H2A type 1-B [K11251]
- 122913900: histone H2A type 1-B [K11251]
- 122913909: histone H2A type 1-B [K11251]
- 122913919: histone H2A type 1-B [K11251]
- 122913930: histone H2A type 1-C [K11251]
- 122913939: histone H2A type 1-B [K11251]
- 122913947: histone H2A type 1-E [K11251]
- 122913958: histone H2A type 1-H-like [K11251]
- 122913970: histone H2A type 1-H-like [K11251]
- 122913980: histone H2A type 1-H [K11251]
- 122915082: histone H2A type 3 [K11251]
- 122896548: histone H2B-like [K11252]
- 122896553: late histone H2B.L4-like [K11252]
- 122896554: histone H2B-like [K11252]
- 122896555: late histone H2B.L1-like [K11252]
- 122897597: histone H2B-like [K11252]
- 122897916: histone H2B type 2-E [K11252]
- 122900465: histone H2B type 2-E [K11252]
- 122900468: histone H2B type 2-E [K11252]
- 122900470: histone H2B type 2-E [K11252]
- 122900473: histone H2B type 2-F [K11252]
- 122901152: histone H2B subacrosomal variant-like [K11252]
- 122905208: histone H2B type 2-E1 [K11252]
- 122913442: histone H2B type 1-A [K11252]
- 122913990: histone H2B type 1-C/E/F/G/I [K11252]
- 122914001: histone H2B type 1-K [K11252]
- 122914012: histone H2B type 1-C/E/F/G/I [K11252]
- 122914023: histone H2B type 1-C/E/F/G/I [K11252]
- 122914034: histone H2B type 1-M [K11252]
- 122914045: histone H2B type 1-C/E/F/G/I [K11252]
- 122914053: histone H2B type 1-C/E/F/G/I [K11252]
- 122914064: histone H2B type 1-K [K11252]
- 122914076: histone H2B type 1-C/E/F/G/I [K11252]
- 122914086: histone H2B type 1-K [K11252]
- 122914097: histone H2B type 1-C/E/F/G/I [K11252]
- 122914107: histone H2B type 1-C/E/F/G/I [K11252]
- 122914118: histone H2B type 1-C/E/F/G/I [K11252]
- 122914129: histone H2B type 1-B [K11252]
- 122914415: histone H2B type 1-C/E/F/G/I [K11252]
- 122915076: histone H2B type 3-B [K11252]
- 122897165: histone H3.3A-like [K11253]
- 122897912: histone H3 [K11253]
- 122900469: histone H3 [K11253]
- 122905979: histone H3.3A [K11253]
- 122909219: uncharacterized protein LOC122909219 [K11253]
- 122909540: histone H3.1-like [K11253]
- 122913549: histone H3.1 [K11253]
- 122913796: histone H3.1 [K11253]
- 122913805: histone H3.1 [K11253]
- 122913815: histone H3.1 [K11253]
- 122913823: histone H3.1 [K11253]
- 122913832: histone H3.1-like [K11253]
- 122914262: histone H3.1 [K11253]
- 122914273: histone H3.1 [K11253]
- 122914321: LOW QUALITY PROTEIN: uncharacterized protein LOC122914321 [K11253]
- H3-4 (122915090): histone H3.1 [K11253]
- 122918683: histone H3.3A [K11253]
- 122891787: histone H4 [K11254]
- 122900476: histone H4 [K11254]
- 122909164: histone H4 [K11254]
- 122914151: histone H4 [K11254]
- 122914162: histone H4 [K11254]
- 122914173: histone H4 [K11254]
- 122914185: histone H4 [K11254]
- 122914194: histone H4 [K11254]
- 122914205: histone H4 [K11254]
- 122914283: histone H4 [K11254]
- 122914291: histone H4 [K11254]
- 122914300: histone H4 [K11254]
- 122914311: histone H4 [K11254]

This pathway is Systemic lupus erythematosus - Neogale vison (American mink).
KEGG pathway nvs05322
Class: Human Diseases > Immune disease

Systemic lupus erythematosus (SLE) is a prototypic autoimmune disease characterised by the production of IgG autoantibodies that are specific for self-antigens, such as DNA, nuclear proteins and certain cytoplasmic components, in association with a diverse array of clinical manifestations. The primary pathological findings in patients with SLE are those of inflammation, vasculitis, immune complex deposition, and vasculopathy. Immune complexes comprising autoantibody and self-antigen is deposited particulary in the renal glomeruli and mediate a systemic inflammatory response by activating complement or via Fc{gamma}R-mediated neutrophil and macrophage activation. Activation of complement (C5) leads to injury both through formation of the membrane attack complex (C5b-9) or by generation of the anaphylatoxin and cell activator C5a. Neutrophils and macrophages cause tissue injury by the release of oxidants and proteases.
